One subsystem of EMBL GEMs Halobacteroides halobius DSM 5150, a genome-scale metabolic model of Halobacteroides halobius DSM 5150: 15 reactions and 8 genes.
The model file names no subsystems; reactions are grouped by the subsystem or pathway that their identifiers have in BiGG, VMH, KEGG or MetaCyc, so a group may be only a fragment of its pathway.

1. Homoserine O trans acetylase, EC 2.3.1.31
   Acetyl-CoA + L-Homoserine <-> CoA + O Acetyl L homoserine  (cytosol)
   Genes: WP_015327016.1 or WP_015327312.1

2. O acetylhomoserine  thiol  lyase, EC 2.5.1.49
   Hydrogen sulfide + O Acetyl L homoserine -> Acetate + H+ + L-Homocysteine  (cytosol)
   Genes: WP_015327016.1 or WP_015327928.1

3. Methionine synthase, EC 2.1.1.13
   5-Methyltetrahydrofolate + L-Homocysteine -> H+ + L-Methionine + 5,6,7,8-Tetrahydrofolate  (cytosol)
   Genes: WP_015326979.1

4. Methionine adenosyltransferase, EC 2.5.1.6
   ATP + H2O + L-Methionine -> S-Adenosyl-L-methionine + Phosphate + Diphosphate  (cytosol)
   Genes: WP_015326560.1

5. Cytosine 5 methyltransferase, EC 2.1.1.37
   S-Adenosyl-L-methionine + Cytosine <-> S-Adenosyl-L-homocysteine + H+ + 5-Methylcytosine  (cytosol)

6. S-adenosylhomocysteine nucleosidase, EC 3.2.2.9
   S-Adenosyl-L-homocysteine + H2O -> Adenine + S-Ribosyl-L-homocysteine  (cytosol)
   Genes: WP_015326547.1

7. S-ribosylhomocysteine cleavage enzyme, EC 4.4.1.21
   S-Ribosyl-L-homocysteine -> 4,5-dihydroxy-2,3-pentanedione + L-Homocysteine  (cytosol)
   Genes: WP_015326553.1

8. 4,5-dihydroxy-2,3-pentanedione cyclization (spontaneous)
   4,5-dihydroxy-2,3-pentanedione -> (2R,4S)-2-methyl-2,4-dihydroxydihydrofuran-3-one  (cytosol)
   Genes: none (spontaneous)

9. (2R,4S)-2-methyl-2,3,3,4-tetrahydroxytetrahydrofuran synthesis (spontaneous)
   H2O + (2R,4S)-2-methyl-2,4-dihydroxydihydrofuran-3-one -> (2R,4S)-2-methyl-2,3,3,4-tetrahydroxytetrahydrofuran  (cytosol)
   Genes: none (spontaneous)

10. Methionine oxidation (spontaneous)
   Hydrogen peroxide + L-Methionine -> H2O + L-Methionine Sulfoxide  (cytosol)
   Genes: none (spontaneous)

11. L-methionine-S-oxide reductase, EC 1.8.4.14
   L-Methionine Sulfoxide + Reduced thioredoxin -> H2O + L-Methionine + Oxidized thioredoxin  (cytosol)
   Genes: WP_015326564.1

12. Homoserine O-succinyltransferase, EC 2.3.1.46
   L-Homoserine + Succinyl-CoA -> CoA + O-Succinyl-L-homoserine  (cytosol)
   Genes: WP_015327312.1

13. O-succinylhomoserine lyase (L-cysteine), EC 2.5.1.48
   L-Cysteine + O-Succinyl-L-homoserine -> L-Cystathionine + H+ + Succinate  (cytosol)
   Genes: WP_015327016.1

14. Cystathionine g lyase, EC 4.4.1.1
   L-Cystathionine + H2O -> 2-Oxobutanoate + L-Cysteine + Ammonium  (cytosol)

15. O-succinylhomoserine lyase (H2S), EC 2.5.1.48
   Hydrogen sulfide + O-Succinyl-L-homoserine -> H+ + L-Homocysteine + Succinate  (cytosol)
   Genes: WP_015327016.1

Genes: WP_015326547.1, WP_015327016.1, WP_015327928.1, WP_015327312.1, WP_015326560.1, WP_015326979.1, WP_015326564.1, WP_015326553.1

Subsystem: Methionine Metabolism